Tricarboxylic acid cycle in Stenotrophomonas ginsengisoli

Class: Carbohydrate metabolism. Proteins placed by automatic annotation (unreviewed entries).

Sub-pathway: isocitrate from oxaloacetate
Step 1 of 2: citrate synthase (unknown stereospecificity) (EC 2.3.3.16); citrate (Si)-synthase (EC 2.3.3.1). Genes: gltA (ABB30_14810, A0A0R0CXV4)
  oxaloacetate + acetyl-CoA + H2O = citrate + CoA + H(+) [RHEA:16845]
Step 1 of 2: citrate synthase (unknown stereospecificity) (EC 2.3.3.16); citrate (Si)-synthase (EC 2.3.3.1); 2-methylcitrate synthase (EC 2.3.3.5). Genes: ABB30_13195 (A0A0R0D160)
  oxaloacetate + acetyl-CoA + H2O = citrate + CoA + H(+) [RHEA:16845]
  propanoyl-CoA + oxaloacetate + H2O = (2S,3S)-2-methylcitrate + CoA + H(+) [RHEA:23780]
Step 2 of 2: aconitate hydratase (EC 4.2.1.3). Genes: acnA (ABB30_02745, A0A0R0DLR5)
  citrate = D-threo-isocitrate [RHEA:10336]
Step 2 of 2: aconitate hydratase (EC 4.2.1.3); 2-methylisocitrate dehydratase (EC 4.2.1.99). Genes: ABB30_02730 (A0A0R0DL50)
  citrate = D-threo-isocitrate [RHEA:10336]
  (2S,3R)-3-hydroxybutane-1,2,3-tricarboxylate = 2-methyl-cis-aconitate + H2O [RHEA:17941]

Sub-pathway: succinate from succinyl-CoA (ligase route)
Step 1 of 1: succinate--CoA ligase (ADP-forming) (EC 6.2.1.5); succinate--CoA ligase (GDP-forming) (EC 6.2.1.4). Genes: sucD (ABB30_15095, A0A0R0CWW9), sucC (ABB30_15100, A0A0R0CXI9)
  succinate + ATP + CoA = succinyl-CoA + ADP + phosphate [RHEA:17661]
  GTP + succinate + CoA = succinyl-CoA + GDP + phosphate [RHEA:22120]

Sub-pathway: fumarate from succinate (eukaryal route)
Step 1 of 1: succinate dehydrogenase (EC 1.3.5.1). Genes: ABB30_05405 (A0A0R0D745)
  a quinone + succinate = fumarate + a quinol [RHEA:40523]

Not placed at a step:
Other members. Genes: ABB30_05410 (A0A0R0DIR8)
